Lipopolysaccharide biosynthesis in Falsihalocynthiibacter arcticus

Class: Bacterial outer membrane biogenesis. Proteins placed by automatic annotation (unreviewed entries).

Member: 3-deoxy-8-phosphooctulonate synthase (EC 2.5.1.55). Genes: kdsA (RC74_06385, A0A126UY33)
  D-arabinose 5-phosphate + phosphoenolpyruvate + H2O = 3-deoxy-alpha-D-manno-2-octulosonate-8-phosphate + phosphate [RHEA:14053]
